A KEGG organism pathway
Organism: Neisseria lisongii (Prokaryotes > Bacteria > Betaproteobacteria > Neisseria)
Derived from the reference map by orthology, which does not show that the pathway is active here.

Reaction sequence 1:
1) D-Glucose 1-phosphate => dTDP-glucose. dTTP + D-Glucose 1-phosphate <=> Diphosphate + dTDP-glucose (R02328, EC 2.7.7.24). Catalysed by glucose-1-phosphate thymidylyltransferase: rfbA (PJU73_09305).
2) dTDP-glucose => dTDP-4-oxo-6-deoxy-D-glucose. dTDP-glucose <=> dTDP-4-oxo-6-deoxy-D-glucose + H2O (R06513, EC 4.2.1.46). Catalysed by dTDP-glucose 4,6-dehydratase: rfbB (PJU73_09310).
3) dTDP-4-oxo-6-deoxy-D-glucose <=> dTDP-4-dehydro-beta-L-rhamnose (R06514, EC 5.1.3.13). Catalysed by dTDP-4-dehydrorhamnose 3,5-epimerase: rfbC (PJU73_09300).
4) dTDP-4-dehydro-beta-L-rhamnose => dTDP-L-rhamnose. dTDP-L-rhamnose + NADP+ <=> dTDP-4-dehydro-beta-L-rhamnose + NADPH + H+ (R02777, EC 1.1.1.133). Catalysed by dTDP-4-dehydrorhamnose reductase: rfbD (PJU73_01485).

This pathway is Polyketide sugar unit biosynthesis - Neisseria lisongii.
KEGG pathway nls00523
Class: Metabolism > Metabolism of terpenoids and polyketides

Modules complete in this genome:
dTDP-L-Rha biosynthesis, Glc-1P => dTDP-L-Rha (M00793)
